4 > 3 > 2 > 5 > 1 > 1
Solanum tuberosum, MapMan bin assignment (Mercator4 v7, UniTato)

Identifier: 4.3.2.5.1.1
Parent bin: Amino acid metabolism > pyruvate group amino acid biosynthesis > pyruvate-derived amino acids > leucine biosynthesis > 2-isopropylmalate synthase activity

Genes assigned to this bin (2):
- Soltu.DM.06G014290
- Soltu.DM.08G005650
